Organism: Pseudazoarcus pumilus. Proteins placed by automatic annotation (unreviewed entries).

Sub-pathway: pyridoxine 5'-phosphate from D-erythrose 4-phosphate
Step 3 of 5: phosphoserine transaminase (EC 2.6.1.52). Genes: serC (C0099_06300, A0A2I6S5R6)
  4-(phosphooxy)-L-threonine + 2-oxoglutarate = (R)-3-hydroxy-2-oxo-4-phosphooxybutanoate + L-glutamate [RHEA:16573]
  O-phospho-L-serine + 2-oxoglutarate = 3-phosphooxypyruvate + L-glutamate [RHEA:14329]
Step 4 of 5: 4-hydroxythreonine-4-phosphate dehydrogenase (EC 1.1.1.262). Genes: pdxA (C0099_04050, A0A2I6S4J4)
  4-(phosphooxy)-L-threonine + NAD(+) = 3-amino-2-oxopropyl phosphate + CO2 + NADH [RHEA:32275]
Step 5 of 5: pyridoxine 5'-phosphate synthase (EC 2.6.99.2). Genes: pdxJ (C0099_05190, A0A2I6S549)
  3-amino-2-oxopropyl phosphate + 1-deoxy-D-xylulose 5-phosphate = pyridoxine 5'-phosphate + phosphate + 2 H2O + H(+) [RHEA:15265]

Pathway: pyridoxine 5'-phosphate biosynthesis (cofactor biosynthesis) in Pseudazoarcus pumilus.
